Depurination

Organism: Plasmodium falciparum
Source: Reactome R-PFA-73927; GO: depurination (GO:0045007)

Inferred computationally, by protein orthology, from the curated human pathway; names of forms and residue numbers follow that pathway's proteins.

References, PMID: 9724657, 8900285

Parent pathway: Base-Excision Repair, AP Site Formation
Contains the pathways:
- Recognition and association of DNA glycosylase with site containing an affected purine (followed by: Cleavage of the damaged purine)
- Cleavage of the damaged purine

Genes (sub-pathways included) (3): PF3D7_0917100, PF3D7_1129500, PF3D7_1467100